Mureine biosynthesis in Natronorubrum bangense JCM 10635

Genome GCF_004799645.1 (Euryarchaeota); 1 of 11 orthologous groups present.

- MurC, UDP-N-acetylmuramate-alanine ligase (COG0773; EC 6.3.2.8): DV706_RS07065 (WP_006065318.1, 414 aa)
Not found in this genome: MurA (COG0766), MurB (COG0812), MurD (COG0771), MurE (COG0769), MurF (COG0770), Rfe (COG0472), MurG (COG0707), MurI (COG0796), DdlA (COG1181), Alr (COG0787)
